Phytohormone action > auxin > perception and signal transduction > transcriptional co-repressor (TPL/TPR)
Brachypodium distachyon, MapMan bin assignment (PLAZA 5.0)

Identifier: 11.2.2.3
Parent bin: Phytohormone action > auxin > perception and signal transduction

Genes assigned to this bin (3):
- LOC100834097 (protein TPR1)
- LOC100832352 (protein TPR2)
- LOC100832687 (protein TPR3)
